A KEGG organism pathway
Organism: Chitinibacter mangrovi (Prokaryotes > Bacteria > Betaproteobacteria > Chitinibacter)
The steps and any description are KEGG's general ones. This genome's genes are matched to them by orthology.
Only part of this genome's gene assignments is listed here.

Reactions:
* L-Glutamate <=> Ammonia + 2-Oxoglutarate. L-Glutamate + NADP+ + H2O <=> 2-Oxoglutarate + Ammonia + NADPH + H+ (R00248, EC 1.4.1.13, 1.4.1.4). Catalysed by glutamate dehydrogenase (NADP+): gdhA (ABHF33_15880); glutamate synthase (NADPH) large chain: gltB (ABHF33_05875), gltB (ABHF33_05895).
* L-Glutamine + 2-Oxoglutarate => L-Glutamate. 2 L-Glutamate + NADP+ <=> L-Glutamine + 2-Oxoglutarate + NADPH + H+ (R00114, EC 1.4.1.13). Catalysed by glutamate synthase (NADPH) large chain: gltB.
* L-Glutamate => L-Glutamine. ATP + L-Glutamate + Ammonia <=> ADP + Orthophosphate + L-Glutamine (R00253, EC 6.3.1.2). Catalysed by glutamine synthetase: glnA (ABHF33_00275).
* L-Glutamine => Ammonia + L-Glutamate. L-Glutamine + H2O <=> L-Glutamate + Ammonia (R00256, EC 6.3.5.5). Catalysed by carbamoyl-phosphate synthase large subunit: carB (ABHF33_11850); carbamoyl-phosphate synthase small subunit: carA (ABHF33_11845).
* L-Glutamine => Carbamoyl phosphate. 2 ATP + L-Glutamine + HCO3- + H2O <=> 2 ADP + Orthophosphate + L-Glutamate + Carbamoyl phosphate (R00575, EC 6.3.5.5). Catalysed by carbamoyl-phosphate synthase large subunit: carB; carbamoyl-phosphate synthase small subunit: carA.
* L-Glutamine => 5-Phosphoribosylamine. 5-Phosphoribosylamine + Diphosphate + L-Glutamate <=> L-Glutamine + 5-Phospho-alpha-D-ribose 1-diphosphate + H2O (R01072, EC 2.4.2.14). Catalysed by amidophosphoribosyltransferase: purF (ABHF33_16425).
* (S)-1-Pyrroline-5-carboxylate <=> L-Glutamate. (S)-1-Pyrroline-5-carboxylate + NAD+ + 2 H2O <=> L-Glutamate + NADH + H+ (R00707, EC 1.2.1.88). Catalysed by RHH-type transcriptional regulator, proline utilization regulon repressor / proline dehydrogenase / delta 1-pyrroline-5-carboxylate dehydrogenase: putA (ABHF33_04340), putA (ABHF33_13555).
* (S)-1-Pyrroline-5-carboxylate <=> L-Glutamate. (S)-1-Pyrroline-5-carboxylate + NADP+ + 2 H2O <=> L-Glutamate + NADPH + H+ (R00708, EC 1.2.1.88). Catalysed by RHH-type transcriptional regulator, proline utilization regulon repressor / proline dehydrogenase / delta 1-pyrroline-5-carboxylate dehydrogenase: putA.
* L-Aspartate => Oxaloacetate. L-Aspartate + H2O + Oxygen <=> Oxaloacetate + Ammonia + Hydrogen peroxide (R00357, EC 1.4.3.16). Catalysed by L-aspartate oxidase: nadB (ABHF33_14215).
* N6-(1,2-Dicarboxyethyl)-AMP => Fumarate. N6-(1,2-Dicarboxyethyl)-AMP <=> Fumarate + AMP (R01083, EC 4.3.2.2). Catalysed by adenylosuccinate lyase: purB (ABHF33_12915).
* N-(L-Arginino)succinate => Fumarate. N-(L-Arginino)succinate <=> Fumarate + L-Arginine (R01086, EC 4.3.2.1). Catalysed by argininosuccinate lyase: argH (ABHF33_06960).

This pathway is Alanine, aspartate and glutamate metabolism - Chitinibacter mangrovi.
KEGG pathway cmav00250
Class: Metabolism > Amino acid metabolism
